FCRL2: predicted functional interactions
Reactome functional interaction network. Organism: Homo sapiens.

- FCRL2 has a predicted functional interaction (classifier score) with CD79A (0.97), FCRL1 (0.96), FCRL3 (0.96), FCRL5 (0.96), FCRLA (0.93), IGHA2 (0.90), IGHV3-13 (0.88), IGHV3-23 (0.89), IGHV3-33 (0.89), IGHV3-7 (0.88), IGHV4-59 (0.88), IGKC (0.91), IGKV1-8 (0.89), IGKV1D-8 (0.94), IGKV2-30 (0.89), IGKV3-11 (0.90), IGKV4-1 (0.90), IGLV1-44 (0.90), IGLV9-49 (0.90), MS4A1 (0.91), TNFRSF13B (0.88), TNFSF9 (0.89).